# DNA damage response > DNA repair polymerase activities > DNA polymerase lambda (POLL)

Organism: Davidia involucrata
Source: MapMan bin assignment (PLAZA 5.0)

Genes assigned to this bin (2):
- Dinv31107
- Dinv30996

Identifier: 14.2.4
Parent bin: DNA damage response > DNA repair polymerase activities
